L-leucine biosynthesis in Nocardia amikacinitolerans

Class: Amino-acid biosynthesis. Proteins placed by automatic annotation (unreviewed entries).

Sub-pathway: L-leucine from 3-methyl-2-oxobutanoate
Step 1 of 4: 2-isopropylmalate synthase (EC 2.3.3.13). Genes: leuA (SAMN04244553_0416, A0A285KUK4), leuA (SAMN04244553_5813, A0A285LV85)
  3-methyl-2-oxobutanoate + acetyl-CoA + H2O = (2S)-2-isopropylmalate + CoA + H(+) [RHEA:21524]
Step 2 of 4: 3-isopropylmalate dehydratase (EC 4.2.1.33). Genes: leuD (SAMN04244553_5465, A0A285LUA5), leuC (SAMN04244553_5464, A0A285LWG7)
  (2R,3S)-3-isopropylmalate = (2S)-2-isopropylmalate [RHEA:32287]
Step 3 of 4: 3-isopropylmalate dehydrogenase (EC 1.1.1.85). Genes: leuB (SAMN04244553_5453, A0A285LU78)
  (2R,3S)-3-isopropylmalate + NAD(+) = 4-methyl-2-oxopentanoate + CO2 + NADH [RHEA:32271]
Step 4 of 4: branched-chain-amino-acid transaminase (EC 2.6.1.42). Genes: SAMN04244553_3818 (A0A285LRI2)
  L-leucine + 2-oxoglutarate = 4-methyl-2-oxopentanoate + L-glutamate [RHEA:18321]
  L-valine + 2-oxoglutarate = 3-methyl-2-oxobutanoate + L-glutamate [RHEA:24813]
  L-isoleucine + 2-oxoglutarate = (S)-3-methyl-2-oxopentanoate + L-glutamate [RHEA:24801]
